L-methionine biosynthesis via de novo pathway in Pheucticus melanocephalus

Class: Amino-acid biosynthesis. Proteins placed by automatic annotation (unreviewed entries).

Sub-pathway: L-methionine from L-homocysteine (MetH route)
Step 1 of 1: methionine synthase (EC 2.1.1.13). Genes: Mtr (PHEMEL_R04382, A0A7K7CW33)
  (6S)-5-methyl-5,6,7,8-tetrahydrofolate + L-homocysteine = (6S)-5,6,7,8-tetrahydrofolate + L-methionine [RHEA:11172]

Not placed at a step:
Other members. Genes: Bhmt (PHEMEL_R07067, A0A7K7CU28)
